Clusters of the STRING functional association network
Organism: Helianthus annuus
Each line gives the genes, then the name.

A0A251S2L6, A0A251S498, A0A251S4B2, A0A251S4C3, A0A251S4H6, A0A251S4S3, A0A251S4T4, A0A251S4Y6, A0A251S4Z8, A0A251S5Y5, A0A251S6N9, A0A251S8G5, A0A251SAV6, ATSBT1.1, A0A251SBQ3, A0A251SCA5, A0A251SD33, ATSBT4.13, A0A251SVK3, A0A251SVW6, A0A251SVX4, A0A251SXJ5, A0A251T560, A0A251T5M9, A0A251T614, A0A251T6D9, A0A251T8G1, A0A251TUG4, A0A251UCW4, A0A251UD13, A0A251UHD4, A0A251UHG4, A0A251ULS8, A0A251UNA3, A0A251UXG5, A0A251UY74, A0A251UZM7, A0A251V6Q6, A0A251V746, A0A251V7A6, A0A251V7Y8, A0A251V7Z3, A0A251VA63, A0A251VA65, A0A251VA70, A0A251VC50, A0A251VCY1, A0A251VED7, A0A251VFT7, A0A251VL07 -> Peptidase S8/S53 domain
A0A251S2L6, A0A251S498, A0A251S4B2, A0A251S4C3, A0A251S4H6, A0A251S4S3, A0A251S4T4, A0A251S4Y6, A0A251S4Z8, A0A251S5Y5, A0A251S6N9, A0A251S8G5, ATSBT1.1, A0A251SBQ3, A0A251SD33, ATSBT4.13, A0A251SVK3, A0A251SVX4, A0A251T560, A0A251T5M9, A0A251T614, A0A251T6D9, A0A251T8G1, A0A251UCW4, A0A251UD13, A0A251UHD4, A0A251UHG4, A0A251ULS8, A0A251UNA3, A0A251UXG5, A0A251UY74, A0A251UZM7, A0A251V6Q6, A0A251V746, A0A251V7A6, A0A251V7Y8, A0A251V7Z3, A0A251VA63, A0A251VA65, A0A251VA70, A0A251VC50, A0A251VCY1, A0A251VED7, A0A251VFT7, A0A251VL07 -> Subtilase family
A0A251S2L6, A0A251S498, A0A251S4B2, A0A251S4C3, A0A251S4H6, A0A251S4S3, A0A251S4T4, A0A251S4Y6, A0A251S4Z8, A0A251S5Y5, A0A251S6N9, A0A251S8G5, ATSBT4.13, A0A251SVK3, A0A251SVX4, A0A251T560, A0A251T5M9, A0A251T614, A0A251T6D9, A0A251T8G1, A0A251UCW4, A0A251UD13, A0A251UHD4, A0A251UHG4, A0A251ULS8, A0A251UNA3, A0A251UXG5, A0A251UY74, A0A251UZM7, A0A251V6Q6, A0A251V746, A0A251V7A6, A0A251V7Y8, A0A251V7Z3, A0A251VA63, A0A251VA70, A0A251VC50, A0A251VED7, A0A251VFT7, A0A251VL07 -> Subtilase family
A0A251S2L6, A0A251S498, A0A251S4B2, A0A251S4C3, A0A251S4H6, A0A251S4S3, A0A251S4T4, A0A251S4Y6, A0A251S4Z8, A0A251S5Y5, A0A251S6N9, A0A251S8G5, A0A251SVK3, A0A251SVX4, A0A251T5M9, A0A251T614, A0A251T6D9, A0A251T8G1, A0A251UCW4, A0A251UD13, A0A251UHD4, A0A251UHG4, A0A251ULS8, A0A251UNA3, A0A251UZM7, A0A251V6Q6, A0A251V746, A0A251V7A6, A0A251V7Y8, A0A251V7Z3, A0A251VA63, A0A251VA70, A0A251VED7, A0A251VFT7, A0A251VL07 -> Subtilase family
A0A251S2L6, A0A251S498, A0A251S4C3, A0A251S4H6, A0A251S4S3, A0A251S4T4, A0A251S4Y6, A0A251S4Z8, A0A251S5Y5, A0A251S6N9, A0A251S8G5, A0A251SVK3, A0A251SVX4, A0A251T5M9, A0A251T614, A0A251T6D9, A0A251T8G1, A0A251UCW4, A0A251UD13, A0A251UHD4, A0A251ULS8, A0A251UNA3, A0A251UZM7, A0A251V7A6, A0A251V7Y8, A0A251VA63, A0A251VA70, A0A251VED7, A0A251VFT7, A0A251VL07 -> Subtilase family
A0A251S2L6, A0A251S4C3, A0A251S4H6, A0A251S4S3, A0A251S4T4, A0A251S4Y6, A0A251S4Z8, A0A251S5Y5, A0A251S6N9, A0A251SVK3, A0A251SVX4, A0A251T614, A0A251T8G1, A0A251UCW4, A0A251UD13, A0A251UHD4, A0A251UNA3, A0A251UZM7, A0A251V7Y8, A0A251VA63, A0A251VA70, A0A251VED7, A0A251VFT7, A0A251VL07 -> Subtilase family
A0A251S2L6, A0A251S4T4, A0A251S4Y6, A0A251S4Z8, A0A251S6N9, A0A251SVK3, A0A251SVX4, A0A251T8G1, A0A251UCW4, A0A251UD13, A0A251UHD4, A0A251UNA3, A0A251UZM7, A0A251V7Y8, A0A251VA63, A0A251VA70, A0A251VED7, A0A251VFT7, A0A251VL07 -> Subtilase family
A0A251S2L6, A0A251S4T4, A0A251S4Y6, A0A251S6N9, A0A251SVK3, A0A251SVX4, A0A251T8G1, A0A251UD13, A0A251UZM7, A0A251VA63, A0A251VA70, A0A251VED7, A0A251VL07 -> Subtilase family, and Peptidase S8, subtilisin, Asp-active site
A0A251S2L6, A0A251T8G1, A0A251UZM7, A0A251VA63, A0A251VA70, A0A251VL07 -> Subtilase family
A0A251S4Y6, A0A251S6N9, A0A251SVK3, A0A251SVX4, A0A251UD13, A0A251VED7 -> Peptidase S8, subtilisin, Asp-active site, and Subtilase family
A0A251UCW4, A0A251UHD4, A0A251UNA3, A0A251V7Y8, A0A251VFT7 -> Subtilase family
A0A251RRY2, A0A251RTG1, A0A251RW88, A0A251S4Z5, A0A251S7T1, A0A251S8E7, A0A251SCR6, A0A251SDC6, A0A251SH42, BLI, SIK1, A0A251T4Z4, A0A251TBG1, A0A251TGE2, A0A251TN77, ATSBT6.1, IRE, A0A251U9M0, A0A251UBQ0, A0A251UF07, A0A251UNP8, A0A251UR68, A0A251VFN2, A0A251VG46, A0A251VIZ5, LTP2 -> Mixed, incl. AGC-kinase, C-terminal, and Protein BLISTER
A0A251RRY2, A0A251RW88, A0A251S4Z5, A0A251S7T1, A0A251SDC6, A0A251SH42, BLI, SIK1, A0A251T4Z4, A0A251TBG1, A0A251TGE2, A0A251TN77, ATSBT6.1, IRE, A0A251U9M0, A0A251UBQ0, A0A251UF07, A0A251UNP8, A0A251UR68, A0A251VG46, A0A251VIZ5 -> Mixed, incl. AGC-kinase, C-terminal, and Protein BLISTER
A0A251RW88, A0A251S4Z5, A0A251S7T1, A0A251SDC6, SIK1, A0A251T4Z4, A0A251TBG1, ATSBT6.1, IRE, A0A251U9M0, A0A251UF07, A0A251UNP8, A0A251UR68 -> Mixed, incl. Ribosome maturation factor RimP, and AGC-kinase, C-terminal
A0A251SDC6, ATSBT6.1, IRE, A0A251U9M0, A0A251UF07 -> Positive regulation of brassinosteroid mediated signaling pathway, and AGC-kinase, C-terminal
A0A251SH42, BLI, A0A251TN77, A0A251UBQ0, A0A251VIZ5 -> Protein BLISTER, and No apical meristem (NAM) protein
BEH3, A0A251SBC9, BZR2, A0A251SJ95, A0A251SQ64, A0A251SUF5, RHA1A, A0A251T6W9, PLP3a, A0A251TBG8, A0A251U122, A0A251UIH2, A0A251UYA7 -> Mixed, incl. BZR family, and (Uracil-5)-methyltransferase family
A0A251SQ64, RHA1A, A0A251TBG8, A0A251U122, A0A251UIH2, A0A251UYA7 -> Mixed, incl. Protein WUSCHEL-like, and Universal stress protein A family
A0A251RXD2, A0A251RYS5, A0A251S3G4, A0A251S635, A0A251S6H7, A0A251S799, A0A251S849, A0A251S8R0, A0A251S9P0, CRC, A0A251SIT7, A0A251SK44, A0A251SKQ5, A0A251SKU4, A0A251SLG0, NHL1, A0A251SXA2, SVB, A0A251SZR6, A0A251T0C4, A0A251T435, A0A251T4E6, A0A251THV9, A0A251TPA5, A0A251TQW4, A0A251TWP7, AtTLP8, A0A251U024, A0A251U498, A0A251UBA4, A0A251UC48, A0A251UCW3, A0A251UDT5, ACR7, A0A251UHQ8, A0A251UJY3, A0A251UKP1, A0A251UN54, A0A251UNW0, A0A251UQF5, A0A251UQG0, A0A251URT7, A0A251UTD4, A0A251UU12, A0A251UZD5, A0A251VEQ1, A0A251VFZ2, A0A251VH25, ACR8, A0A251VSQ9 -> Mixed, incl. At5g01610-like superfamily, and SPARK domain
A0A251RXD2, A0A251RYS5, A0A251S3G4, A0A251S635, CRC, A0A251SKU4, A0A251SLG0, NHL1, A0A251SXA2, A0A251SZR6, A0A251T435, A0A251T4E6, A0A251THV9, A0A251TWP7, A0A251U024, A0A251UBA4, A0A251UC48, A0A251UCW3, A0A251UDT5, ACR7, A0A251UHQ8, A0A251UKP1, A0A251UQF5, A0A251UQG0, A0A251URT7, A0A251UTD4, A0A251UU12, A0A251UZD5, A0A251VEQ1, A0A251VFZ2, A0A251VH25, ACR8, A0A251VSQ9 -> Mixed, incl. SPARK domain, and ACT domain
A0A251RXD2, A0A251RYS5, A0A251S3G4, A0A251S635, A0A251SKU4, A0A251SLG0, NHL1, A0A251SXA2, A0A251SZR6, A0A251T4E6, A0A251THV9, A0A251UBA4, A0A251UC48, A0A251UCW3, ACR7, A0A251UHQ8, A0A251UKP1, A0A251UQF5, A0A251UQG0, A0A251URT7, A0A251UTD4, A0A251UZD5, A0A251VEQ1, A0A251VH25, ACR8, A0A251VSQ9 -> Mixed, incl. SPARK domain, and ACT domain
A0A251RXD2, A0A251RYS5, A0A251S3G4, A0A251S635, A0A251SKU4, NHL1, A0A251SXA2, A0A251SZR6, A0A251T4E6, A0A251THV9, A0A251UBA4, A0A251UC48, A0A251UCW3, A0A251UKP1, A0A251UQF5, A0A251URT7, A0A251UZD5, A0A251VH25, ACR8, A0A251VSQ9 -> Mixed, incl. Alba, and SPARK domain
A0A251RXD2, A0A251RYS5, A0A251S3G4, A0A251S635, A0A251SKU4, NHL1, A0A251SZR6, A0A251T4E6, A0A251UC48, A0A251UCW3, A0A251UKP1, A0A251UQF5, A0A251URT7, ACR8, A0A251VSQ9 -> Mixed, incl. SPARK domain, and ACT domain
A0A251RXD2, A0A251S3G4, A0A251SKU4, NHL1, A0A251SZR6, A0A251T4E6, A0A251UC48, A0A251UCW3, A0A251URT7, A0A251VSQ9 -> Mixed, incl. Senescence regulator, and SPARK domain
A0A251S3G4, A0A251SKU4, A0A251T4E6, A0A251URT7, A0A251VSQ9 -> Mixed, incl. Uncharacterised conserved protein UCP030333, DNA/RNA-binding Alba-related, and No apical meristem-associated C-terminal domain
CRC, A0A251T435, A0A251TWP7, A0A251U024, A0A251UDT5, A0A251UU12, A0A251VFZ2 -> Mixed, incl. Style development, and GBBH-like, N-terminal domain superfamily
A0A251S6H7, A0A251S799, A0A251S849, A0A251S8R0, A0A251SIT7, A0A251SK44, A0A251SKQ5, SVB, A0A251T0C4, A0A251TPA5, AtTLP8, A0A251U498, A0A251UJY3, A0A251UN54, A0A251UNW0 -> At5g01610-like superfamily, and Tub family
A0A251S799, A0A251S849, A0A251SIT7, A0A251SK44, A0A251SKQ5, SVB, A0A251T0C4, AtTLP8, A0A251U498, A0A251UNW0 -> Mixed, incl. At5g01610-like superfamily, and Tub family
A0A251S799, A0A251S849, A0A251SKQ5, AtTLP8, A0A251U498 -> Tub family, and GDSL lipase/esterase-like, plant
LYM2, A0A251RVQ5, A0A251S7N8, A0A251T4S2, A0A251T4X9, A0A251TWM4, A0A251U9R2, A0A251UMC3, A0A251USV5, A0A251VF36 -> Late embryogenesis abundant protein At5g17165-like, and B-cell receptor-associated protein 29/31
A0A251T4S2, A0A251T4X9, A0A251TWM4, A0A251USV5, A0A251VF36 -> Late embryogenesis abundant protein At5g17165-like, and Protein localization to endoplasmic reticulum exit site
A0A251RML5, A0A251RNT2, A0A251RPG6, A0A251RQ64, A0A251RSU0, A0A251RU48, A0A251RW13, A0A251RWV5, A0A251RZ61, A0A251S059, A0A251S0D6, A0A251S187, A0A251S2X4, A0A251S6T4, A0A251S7B7, MAD23, A0A251S9J1, A0A251SC60, A0A251SCM4, A0A251SE71, A0A251SKI8, A0A251T332, A0A251T3C0, A0A251T3Y5, A0A251TAZ8, A0A251TKC1, A0A251TNF5, A0A251TR48, A0A251TRU3, A0A251TXK0, A0A251TZ38, A0A251U0K8, A0A251U655, A0A251U9Z9, A0A251UFD6, A0A251UFV9, A0A251USC9, A0A251UTL2, A0A251UY05, A0A251V385, A0A251V4R9, A0A251V680, A0A251V688, A0A251V6J9, A0A251V7H9, A0A251VB51, A0A251VB52, A0A251VB54, A0A251VC85, A0A251VCF6, A0A251VE11, B2BTT1_HELAN -> Mixed, incl. Protein NDR1-like, and Transcription factor, TCP
A0A251RML5, A0A251RNT2, A0A251RPG6, A0A251RQ64, A0A251RSU0, A0A251RU48, A0A251RW13, A0A251RWV5, A0A251RZ61, A0A251S187, A0A251S2X4, A0A251S7B7, MAD23, A0A251S9J1, A0A251SCM4, A0A251SE71, A0A251SKI8, A0A251T332, A0A251T3C0, A0A251T3Y5, A0A251TAZ8, A0A251TKC1, A0A251TNF5, A0A251TR48, A0A251TRU3, A0A251TXK0, A0A251TZ38, A0A251U655, A0A251U9Z9, A0A251UFD6, A0A251UFV9, A0A251USC9, A0A251UTL2, A0A251UY05, A0A251V385, A0A251V4R9, A0A251V680, A0A251V688, A0A251V6J9, A0A251V7H9, A0A251VE11, B2BTT1_HELAN -> Mixed, incl. Transcription factor, TCP, and Late embryogenesis abundant protein
A0A251RML5, A0A251RNT2, A0A251RSU0, A0A251RW13, A0A251RWV5, A0A251S187, A0A251S2X4, A0A251S7B7, MAD23, A0A251SE71, A0A251SKI8, A0A251T3C0, A0A251T3Y5, A0A251TNF5, A0A251TXK0, A0A251TZ38, A0A251U9Z9, A0A251UFD6, A0A251UFV9, A0A251USC9, A0A251UTL2, A0A251UY05, A0A251V385, A0A251V688, A0A251V7H9, A0A251VE11, B2BTT1_HELAN -> Transcription factor, TCP, and SOB-five-Like (SOFL) family
A0A251RML5, A0A251RNT2, A0A251RSU0, A0A251RW13, A0A251RWV5, A0A251S187, A0A251S7B7, A0A251SE71, A0A251SKI8, A0A251TNF5, A0A251TXK0, A0A251U9Z9, A0A251UFD6, A0A251UFV9, A0A251USC9, A0A251UY05, A0A251V385, A0A251VE11 -> Transcription factor, TCP, and 28kDa heat- and acid-stable phosphoprotein
A0A251RML5, A0A251RNT2, A0A251RSU0, A0A251RWV5, A0A251S187, A0A251SE71, A0A251SKI8, A0A251U9Z9, A0A251V385, A0A251VE11 -> Transcription factor, TCP
A0A251RML5, A0A251RSU0, A0A251SE71, A0A251SKI8, A0A251U9Z9 -> 28kDa heat- and acid-stable phosphoprotein, and Transcription factor, TCP
A0A251RW13, A0A251TNF5, A0A251UFD6, A0A251UFV9, A0A251USC9, A0A251UY05 -> CYC/TB1, R domain, and J-protein Zuotin/DnaJC2
A0A251S2X4, MAD23, A0A251T3C0, A0A251T3Y5, B2BTT1_HELAN -> Regulation of secondary shoot formation, and K-box region
A0A251RPG6, A0A251RQ64, A0A251RU48, A0A251RZ61, A0A251S9J1, A0A251SCM4, A0A251T332, A0A251TAZ8, A0A251TR48, A0A251TRU3, A0A251V4R9 -> Protein NDR1-like, and Late embryogenesis abundant protein
